A KEGG organism pathway
Organism: Mycobacterium canettii CIPT 140070017 (Prokaryotes > Bacteria > Actinomycetota > Mycobacterium)
The steps and any description are KEGG's general ones. This genome's genes are matched to them by orthology.

Reaction sequence 1
1) L-Aspartate => 4-Phospho-L-aspartate. ATP + L-Aspartate <=> ADP + 4-Phospho-L-aspartate (R00480, EC 2.7.2.4). Catalysed by aspartate kinase: ask (BN45_110067).
2) 4-Phospho-L-aspartate => L-Aspartate 4-semialdehyde. L-Aspartate 4-semialdehyde + Orthophosphate + NADP+ <=> 4-Phospho-L-aspartate + NADPH + H+ (R02291, EC 1.2.1.11). Catalysed by aspartate-semialdehyde dehydrogenase: asd (BN45_110066).
3) L-Aspartate 4-semialdehyde <=> L-Homoserine. L-Homoserine + NAD+ <=> L-Aspartate 4-semialdehyde + NADH + H+ (R01773, EC 1.1.1.3). Catalysed by homoserine dehydrogenase: thrA (BN45_30366). Alternatively: L-Homoserine + NADP+ <=> L-Aspartate 4-semialdehyde + NADPH + H+ (R01775, EC 1.1.1.3). Catalysed by homoserine dehydrogenase: thrA.
4) L-Homoserine => O-Phospho-L-homoserine. ATP + L-Homoserine <=> ADP + O-Phospho-L-homoserine (R01771, EC 2.7.1.39). Catalysed by homoserine kinase: thrB (BN45_30368).
5) O-Phospho-L-homoserine => L-Threonine. O-Phospho-L-homoserine + H2O <=> L-Threonine + Orthophosphate (R01466, EC 4.2.3.1). Catalysed by threonine synthase: thrC (BN45_30367).

Reaction sequence 2
1) 3-Phospho-D-glycerate <=> 3-Phosphonooxypyruvate. 3-Phospho-D-glycerate + NAD+ <=> 3-Phosphonooxypyruvate + NADH + H+ (R01513, EC 1.1.1.95). Catalysed by D-3-phosphoglycerate dehydrogenase / 2-oxoglutarate reductase: serA (BN45_10835), serA (BN45_51416).
2) 3-Phosphonooxypyruvate <=> O-Phospho-L-serine. O-Phospho-L-serine + 2-Oxoglutarate <=> 3-Phosphonooxypyruvate + L-Glutamate (R04173, EC 2.6.1.52). Catalysed by phosphoserine aminotransferase: serC (BN45_20174).
3) O-Phospho-L-serine => L-Serine. O-Phospho-L-serine + H2O <=> L-Serine + Orthophosphate (R00582, EC 3.1.3.3). Catalysed by phosphoserine phosphatase: serB (BN45_60023).

Reaction sequence 3
1) Glycine + Lipoylprotein <=> [Protein]-S8-aminomethyldihydrolipoyllysine + CO2 (R03425, EC 1.4.4.2). Catalysed by glycine cleavage system P protein (glycine dehydrogenase): gcvP (BN45_50095).
2) [Protein]-S8-aminomethyldihydrolipoyllysine + Tetrahydrofolate <=> Dihydrolipoylprotein + 5,10-Methylenetetrahydrofolate + Ammonia (R04125, EC 2.1.2.10). Catalysed by glycine cleavage system T protein (aminomethyltransferase): gcvT (BN45_50537).
3) Dihydrolipoylprotein => Lipoylprotein. Dihydrolipoylprotein + NAD+ <=> Lipoylprotein + NADH + H+ (R03815, EC 1.8.1.4). Catalysed by dihydrolipoyl dehydrogenase: lpd (BN45_10511).
4) From the substrate of step 2: Glycine + Tetrahydrofolate => Ammonia + 5,10-Methylenetetrahydrofolate. Glycine + Tetrahydrofolate + NAD+ <=> 5,10-Methylenetetrahydrofolate + Ammonia + CO2 + NADH + H+ (R01221, EC 1.4.1.27). Catalysed by glycine cleavage system P protein (glycine dehydrogenase): gcvP; dihydrolipoyl dehydrogenase: lpd; glycine cleavage system T protein (aminomethyltransferase): gcvT; glycine cleavage system H protein: gcvH (BN45_50089).

Further reactions
* Glycine <=> L-Serine. 5,10-Methylenetetrahydrofolate + Glycine + H2O <=> Tetrahydrofolate + L-Serine (R00945, EC 2.1.2.1). Catalysed by glycine hydroxymethyltransferase: glyA (BN45_10082), glyA (BN45_30135).
* L-Serine => Pyruvate. L-Serine <=> Pyruvate + Ammonia (R00220, EC 4.3.1.17, 4.3.1.19). Catalysed by L-serine dehydratase: sdaA (BN45_10081); threonine dehydratase: ilvA (BN45_40036).
* L-Serine + L-Homocysteine => L-Cystathionine. L-Serine + L-Homocysteine <=> L-Cystathionine + H2O (R01290, EC 4.2.1.22). Catalysed by cystathionine beta-synthase: cbs (BN45_30118).
* Glycine => Glyoxylate. Glycine + H2O + Oxygen <=> Glyoxylate + Ammonia + Hydrogen peroxide (R00366, EC 1.4.3.3). Catalysed by D-amino-acid oxidase: aao (BN45_50176).
* Aminoacetone => Methylglyoxal. Aminoacetone + H2O + Oxygen <=> Methylglyoxal + Ammonia + Hydrogen peroxide (R02529, EC 1.4.3.4). Catalysed by monoamine oxidase: aofH (BN45_60177).
* L-Threonine => 2-Oxobutanoate. L-Threonine <=> 2-Oxobutanoate + Ammonia (R00996, EC 4.3.1.19). Catalysed by threonine dehydratase: ilvA.
* L-Serine => L-Cysteine. L-Serine + Hydrogen sulfide <=> L-Cysteine + H2O (R00891, EC 4.2.1.22). Catalysed by cystathionine beta-synthase: cbs.
* L-Serine => Phosphatidylserine. CDP-diacylglycerol + L-Serine <=> CMP + Phosphatidylserine (R01800, EC 2.7.8.8). Catalysed by CDP-diacylglycerol---serine O-phosphatidyltransferase: pssA (BN45_10479).
* L-Serine => L-Tryptophan. L-Serine + Indoleglycerol phosphate <=> L-Tryptophan + D-Glyceraldehyde 3-phosphate + H2O (R02722, EC 4.2.1.20). Catalysed by tryptophan synthase alpha chain: trpA (BN45_40081); tryptophan synthase beta chain: trpB (BN45_40080).
* D-Glycerate => 2-Phospho-D-glycerate. D-Glycerate + ATP <=> 2-Phospho-D-glycerate + ADP (R08572, EC 2.7.1.165). Catalysed by glycerate 2-kinase: BN45_50531.
* 2-Phospho-D-glycerate <=> 3-Phospho-D-glycerate (R01518, EC 5.4.2.11). Catalysed by 2,3-bisphosphoglycerate-dependent phosphoglycerate mutase: gpm (BN45_10540).

Compounds on the reference map, across all species
CO2; Ammonia; Pyruvate; Glycine; Glyoxylate; L-Aspartate; L-Serine; L-Tryptophan; L-Cysteine; Tetrahydrofolate; 2-Oxobutanoate; Choline; 5,10-Methylenetetrahydrofolate; Hydroxypyruvate; L-Threonine; 3-Phospho-D-glycerate; Sarcosine; D-Glycerate; L-Homoserine; Creatine; 5-Aminolevulinate; L-Aspartate 4-semialdehyde; Methylglyoxal; Betaine aldehyde; Guanidinoacetate; 2-Phospho-D-glycerate; Betaine; D-Serine; 1,3-Diaminopropane; O-Phospho-L-serine; N,N-Dimethylglycine; O-Phospho-L-homoserine; [Protein]-S8-aminomethyldihydrolipoyllysine; Aminoacetone; Lipoylprotein; L-Cystathionine; Phosphatidylserine; Dihydrolipoylprotein; 4-Phospho-L-aspartate; (R)-1-Aminopropan-2-ol; 3-Phosphonooxypyruvate; L-2,4-Diaminobutanoate; L-2-Amino-3-oxobutanoic acid; L-Allothreonine; Ectoine; N(gamma)-Acetyldiaminobutyrate; 5-Hydroxyectoine; N(alpha)-Acetyl-L-2,4-diaminobutyrate

The pathway described above: Glycine, serine and threonine metabolism - Mycobacterium canettii CIPT 140070017
KEGG pathway mcz00260
Class: Metabolism > Amino acid metabolism

Serine is derived from 3-phospho-D-glycerate, an intermediate of glycolysis, and glycine is derived from serine. Threonine is an essential amino acid, which animals cannot synthesize. In bacteria and plants, threonine is derived from aspartate.

Modules complete in this genome
* Serine biosynthesis, glycerate-3P => serine (M00020)
* Threonine biosynthesis, aspartate => homoserine => threonine (M00018)
* Glycine cleavage system (M00621)

Related pathways
* Glycolysis / Gluconeogenesis; Citrate cycle (TCA cycle); Purine metabolism; Alanine, aspartate and glutamate metabolism; Cysteine and methionine metabolism; Valine, leucine and isoleucine biosynthesis; Lysine biosynthesis; Arginine and proline metabolism; Cyanoamino acid metabolism; D-Amino acid metabolism; Glycerophospholipid metabolism; Sphingolipid metabolism; Pyruvate metabolism; Glyoxylate and dicarboxylate metabolism; Propanoate metabolism; Methane metabolism; Porphyrin metabolism; Sulfur metabolism
